# Pinene, camphor and geraniol degradation - Citrobacter farmeri
KEGG pathway cfar00907
Organism: Citrobacter farmeri (Prokaryotes > Bacteria > Enterobacteria > Citrobacter)
Projected from a reference pathway through KEGG orthologs, so not all of it need apply to this organism.
Class: Metabolism > Metabolism of terpenoids and polyketides

## Reactions
- Geraniol => Geranial. Geraniol + NADP+ <=> Geranial + NADPH + H+ (R03581, EC 1.1.1.183). Catalysed by alcohol/geraniol dehydrogenase (NADP+): CI104_21935.
- 3-Hydroxy-3-(4-methylpent-3-en-1-yl)glutaryl-CoA => 7-Methyl-3-oxo-6-octenoyl-CoA. 3-Hydroxy-3-(4-methylpent-3-en-1-yl)glutaryl-CoA <=> 7-Methyl-3-oxo-6-octenoyl-CoA + Acetate (R08090, EC 4.1.3.4). Catalysed by hydroxymethylglutaryl-CoA lyase: CI104_21640.
- 7-Methyl-3-oxo-6-octenoyl-CoA => 5-Methylhex-4-enoyl-CoA. 7-Methyl-3-oxo-6-octenoyl-CoA + CoA <=> 5-Methylhex-4-enoyl-CoA + Acetyl-CoA (R08091, EC 2.3.1.16). Catalysed by acetyl-CoA acyltransferase: fadI (CI104_17835), fadA (CI104_24655).
- (2E)-5-Methylhexa-2,4-dienoyl-CoA => 3-Hydroxy-5-methylhex-4-enoyl-CoA. (2E)-5-Methylhexa-2,4-dienoyl-CoA + H2O <=> 3-Hydroxy-5-methylhex-4-enoyl-CoA (R08093, EC 4.2.1.17). Catalysed by 3-hydroxyacyl-CoA dehydrogenase / enoyl-CoA hydratase / 3-hydroxybutyryl-CoA epimerase: fadJ (CI104_17830); 3-hydroxyacyl-CoA dehydrogenase / enoyl-CoA hydratase / 3-hydroxybutyryl-CoA epimerase / enoyl-CoA isomerase: fadB (CI104_24650).
- 3-Hydroxy-5-methylhex-4-enoyl-CoA => 5-Methyl-3-oxo-4-hexenoyl-CoA. 3-Hydroxy-5-methylhex-4-enoyl-CoA + NAD+ <=> 5-Methyl-3-oxo-4-hexenoyl-CoA + NADH + H+ (R08094, EC 1.1.1.35). Catalysed by 3-hydroxyacyl-CoA dehydrogenase / enoyl-CoA hydratase / 3-hydroxybutyryl-CoA epimerase: fadJ; 3-hydroxyacyl-CoA dehydrogenase / enoyl-CoA hydratase / 3-hydroxybutyryl-CoA epimerase / enoyl-CoA isomerase: fadB.
- 5-Methyl-3-oxo-4-hexenoyl-CoA => 3-Methylcrotonyl-CoA. 5-Methyl-3-oxo-4-hexenoyl-CoA + CoA <=> 3-Methylcrotonyl-CoA + Acetyl-CoA (R08095, EC 2.3.1.16). Catalysed by acetyl-CoA acyltransferase: fadI, fadA.
- cis-2-Methyl-5-isopropylhexa-2,5-dienoyl-CoA => 3-Hydroxy-2,6-dimethyl-5-methylene-heptanoyl-CoA. cis-2-Methyl-5-isopropylhexa-2,5-dienoyl-CoA + H2O <=> 3-Hydroxy-2,6-dimethyl-5-methylene-heptanoyl-CoA (R06411, EC 4.2.1.17). Catalysed by 3-hydroxyacyl-CoA dehydrogenase / enoyl-CoA hydratase / 3-hydroxybutyryl-CoA epimerase: fadJ; 3-hydroxyacyl-CoA dehydrogenase / enoyl-CoA hydratase / 3-hydroxybutyryl-CoA epimerase / enoyl-CoA isomerase: fadB.
- trans-2-Methyl-5-isopropylhexa-2,5-dienoyl-CoA => 3-Hydroxy-2,6-dimethyl-5-methylene-heptanoyl-CoA. trans-2-Methyl-5-isopropylhexa-2,5-dienoyl-CoA + H2O <=> 3-Hydroxy-2,6-dimethyl-5-methylene-heptanoyl-CoA (R06412, EC 4.2.1.17). Catalysed by 3-hydroxyacyl-CoA dehydrogenase / enoyl-CoA hydratase / 3-hydroxybutyryl-CoA epimerase: fadJ; 3-hydroxyacyl-CoA dehydrogenase / enoyl-CoA hydratase / 3-hydroxybutyryl-CoA epimerase / enoyl-CoA isomerase: fadB.
- Nerol => cis-Citral. Nerol + NADP+ <=> cis-Citral + NADPH + H+ (R08083, EC 1.1.1.183). Catalysed by alcohol/geraniol dehydrogenase (NADP+): CI104_21935.
